One subsystem of Photobacterium_phosphoreum_MAG_02__testmultiplegenomes_RAST_fbamodel_SEED_model (TheMEMOLab/SalmonMicrobialGenomeAtlas_SMGA), a genome-scale metabolic model of Photobacterium phosphoreum: 20 reactions and 19 genes.
The model file names no subsystems; reactions are grouped by the subsystem or pathway that their identifiers have in BiGG, VMH, KEGG or MetaCyc, so a group may be only a fragment of its pathway.

1. phosphoenolpyruvate D arabinose 5 phosphate C 1 carboxyvinyltransferase phosphate hydrolysing 2 carboxy 2 oxoethyl forming, EC 2.5.1.55, 4.1.2.16
   H2O + Phosphoenolpyruvate + D-Arabinose5-phosphate -> Phosphate + 3-Deoxy-D-manno-octulosonate8-phosphate  (cytosol_0)
   Genes: Photobacterium_phosphoreum_MAG_02__testmultiplegenomes.RAST.CDS.3304 or Photobacterium_phosphoreum_MAG_02__testmultiplegenomes.RAST.CDS.868

2. 3-Deoxy-D-manno-octulosonate-8-phosphate 8-phosphohydrolase, EC 3.1.3.45
   H2O + 3-Deoxy-D-manno-octulosonate8-phosphate -> KDO + Phosphate  (cytosol_0)
   Genes: unknown gene

3. CTP:3-deoxy-D-manno-octulosonate cytidylyltransferase, EC 2.7.7.38
   CTP + KDO -> PPi + H+ + CMP-KDO  (cytosol_0)
   Genes: Photobacterium_phosphoreum_MAG_02__testmultiplegenomes.RAST.CDS.3899

4. CMP 3 deoxy D manno oct 2 ulosonate KDO lipid IVA 3 deoxy D manno oct 2 ulosonate transferase, EC 2.4.99.13
   CMP-KDO + KDO-lipid IV(A) <-> CMP + H+ + kdo2-lipid iva  (cytosol_0)
   Genes: Photobacterium_phosphoreum_MAG_02__testmultiplegenomes.RAST.CDS.753

5. Endotoxin Synthesis (lauroyl transferase), EC 2.3.1.-, 2.3.1.241
   kdo2-lipid iva + Dodecanoyl-ACP -> Lauroyl-KDO2-lipid IV(A) + ACP  (cytosol_0)
   Genes: Photobacterium_phosphoreum_MAG_02__testmultiplegenomes.RAST.CDS.661

6. Endotoxin Synthesis (myristoyl transferase), EC 2.3.1.-
   Lauroyl-KDO2-lipid IV(A) + Myristoyl-ACP -> kdo2-lipid a + ACP  (cytosol_0)
   Genes: Photobacterium_phosphoreum_MAG_02__testmultiplegenomes.RAST.CDS.765

7. CMP 3 deoxy D manno oct 2 ulosonate lipid IVA 3 deoxy D manno oct 2 ulosonate transferase, EC 2.4.99.12
   CMP-KDO + Lipid IV(A) <-> CMP + H+ + KDO-lipid IV(A)  (cytosol_0)
   Genes: Photobacterium_phosphoreum_MAG_02__testmultiplegenomes.RAST.CDS.753

8. ATP KDO lipid IVA 3 deoxy alpha D manno oct 2 ulopyranose 4 phosphotransferase, EC 2.7.1.166
   ATP + KDO-lipid IV(A) -> ADP + H+ + 4-O-Phospho-alpha-Kdo-(2->6)-lipid IVA  (cytosol_0)
   Genes: Photobacterium_phosphoreum_MAG_02__testmultiplegenomes.RAST.CDS.752

9. D glycero beta D manno heptose 7 phosphate aldose ketose isomerase, EC 5.3.1.28
   Sedoheptulose7-phosphate <-> D-Glycero-D-manno-heptose7-phosphate  (cytosol_0)
   Genes: Photobacterium_phosphoreum_MAG_02__testmultiplegenomes.RAST.CDS.1840

10. ATP D glycero beta D manno heptose 7 phosphate 1 phosphotransferase, EC 2.7.1.167
   ATP + D-Glycero-D-manno-heptose7-phosphate -> ADP + H+ + D-Glycero-D-manno-heptose1-7-bisphosphate  (cytosol_0)
   Genes: Photobacterium_phosphoreum_MAG_02__testmultiplegenomes.RAST.CDS.3231 or Photobacterium_phosphoreum_MAG_02__testmultiplegenomes.RAST.CDS.3231

11. D glycero beta D manno heptose 1 7 bisphosphate 7 phosphohydrolase, EC 3.1.3.82
   H2O + D-Glycero-D-manno-heptose1-7-bisphosphate -> Phosphate + D-Glycero-D-manno-heptose1-phosphate  (cytosol_0)
   Genes: Photobacterium_phosphoreum_MAG_02__testmultiplegenomes.RAST.CDS.198

12. ATP D glycero beta D manno heptose 1 phosphate adenylyltransferase, EC 2.7.7.70
   ATP + D-Glycero-D-manno-heptose1-phosphate -> PPi + ADP-D-glycero-D-manno-heptose  (cytosol_0)
   Genes: Photobacterium_phosphoreum_MAG_02__testmultiplegenomes.RAST.CDS.3231 or Photobacterium_phosphoreum_MAG_02__testmultiplegenomes.RAST.CDS.3231

13. ADP-D-glycero-D-manno-heptose 6-epimerase, EC 5.1.3.20
   ADP-D-glycero-D-manno-heptose -> ADP-L-glycero-D-manno-heptose  (cytosol_0)
   Genes: unknown gene

14. 3 Hydroxytetradecanoly acyl carrier protein UDP N acetyl glucosamine 3 O 3 hydroxytetradecanoyltransferase, EC 2.3.1.129
   UDP-N-acetylglucosamine + H+ + HMA -> UDP-3-O-(beta-hydroxymyristoyl)-N-acetylglucosamine + ACP  (cytosol_0)
   Genes: Photobacterium_phosphoreum_MAG_02__testmultiplegenomes.RAST.CDS.1513 or (Photobacterium_phosphoreum_MAG_02__testmultiplegenomes.RAST.CDS.4105 or Photobacterium_phosphoreum_MAG_02__testmultiplegenomes.RAST.CDS.3722 or Photobacterium_phosphoreum_MAG_02__testmultiplegenomes.RAST.CDS.4106)

15. UDP 3 O 3R 3 hydroxymyristoyl N acetylglucosamine amidohydrolase, EC 3.5.1.108
   H2O + UDP-3-O-(beta-hydroxymyristoyl)-N-acetylglucosamine <-> Acetate + UDP-3-O-(beta-hydroxymyristoyl)-D-glucosamine  (cytosol_0)
   Genes: Photobacterium_phosphoreum_MAG_02__testmultiplegenomes.RAST.CDS.3866

16. 3R 3 hydroxymyristoyl acyl carrier protein UDP 3 O 3R 3 hydroxymyristoyl alpha D glucosamine N acetyltransferase, EC 2.3.1.191
   UDP-3-O-(beta-hydroxymyristoyl)-D-glucosamine + HMA -> UDP-2,3-bis(3-hydroxytetradecanoyl)glucosamine + ACP  (cytosol_0)
   Genes: Photobacterium_phosphoreum_MAG_02__testmultiplegenomes.RAST.CDS.1511

17. UDP 2 3 bis3 hydroxytetradecanoylglucosamine 2 3 bis 3 hydroxytetradecanoyl alpha D glucosaminyl 1 phosphate 2 3 bis3 hydroxytetradecanoyl glucosaminyltransferase, EC 2.4.1.182
   UDP-2,3-bis(3-hydroxytetradecanoyl)glucosamine + Lipid X <-> UDP + Lipid A disaccharide  (cytosol_0)
   Genes: Photobacterium_phosphoreum_MAG_02__testmultiplegenomes.RAST.CDS.1514

18. ATP 2 3 2 3 tetrakis3 hydroxytetradecanoyl D glucosaminyl beta D 1 6 glucosaminyl alpha phosphate 4 O phosphotransferase, EC 2.7.1.130
   ATP + Lipid A disaccharide -> ADP + H+ + Lipid IV(A)  (cytosol_0)
   Genes: Photobacterium_phosphoreum_MAG_02__testmultiplegenomes.RAST.CDS.3897

19. UDP 2 3 bis3R 3 hydroxymyristoyl alpha D glucosamine 2 3 bis3R 3 hydroxymyristoyl beta D glucosaminyl 1 phosphate phosphohydrolase, EC 3.6.1.54
   H2O + UDP-2,3-bis(3-hydroxytetradecanoyl)glucosamine -> 2 H+ + UMP + Lipid X  (cytosol_0)
   Genes: Photobacterium_phosphoreum_MAG_02__testmultiplegenomes.RAST.CDS.1530

20. D-glycero-alpha-D-manno-heptose 7-phosphate aldose-ketose-isomerase, EC 5.3.1.28
   Sedoheptulose7-phosphate <-> (5R)-5-[(1R)-1-hydroxy-2-(phosphonatooxy)ethyl]-alpha-D-lyxopyranose  (cytosol_0)
   Genes: Photobacterium_phosphoreum_MAG_02__testmultiplegenomes.RAST.CDS.1840

Genes: Photobacterium_phosphoreum_MAG_02__testmultiplegenomes.RAST.CDS.3897, Photobacterium_phosphoreum_MAG_02__testmultiplegenomes.RAST.CDS.3304, Photobacterium_phosphoreum_MAG_02__testmultiplegenomes.RAST.CDS.868, Photobacterium_phosphoreum_MAG_02__testmultiplegenomes.RAST.CDS.3231, Photobacterium_phosphoreum_MAG_02__testmultiplegenomes.RAST.CDS.198, Photobacterium_phosphoreum_MAG_02__testmultiplegenomes.RAST.CDS.1514, Photobacterium_phosphoreum_MAG_02__testmultiplegenomes.RAST.CDS.765, Photobacterium_phosphoreum_MAG_02__testmultiplegenomes.RAST.CDS.1511, Photobacterium_phosphoreum_MAG_02__testmultiplegenomes.RAST.CDS.1840, Photobacterium_phosphoreum_MAG_02__testmultiplegenomes.RAST.CDS.3866, Photobacterium_phosphoreum_MAG_02__testmultiplegenomes.RAST.CDS.3899, Photobacterium_phosphoreum_MAG_02__testmultiplegenomes.RAST.CDS.661, Photobacterium_phosphoreum_MAG_02__testmultiplegenomes.RAST.CDS.753, Photobacterium_phosphoreum_MAG_02__testmultiplegenomes.RAST.CDS.1513, Photobacterium_phosphoreum_MAG_02__testmultiplegenomes.RAST.CDS.4105, Photobacterium_phosphoreum_MAG_02__testmultiplegenomes.RAST.CDS.3722, Photobacterium_phosphoreum_MAG_02__testmultiplegenomes.RAST.CDS.4106, Photobacterium_phosphoreum_MAG_02__testmultiplegenomes.RAST.CDS.1530, Photobacterium_phosphoreum_MAG_02__testmultiplegenomes.RAST.CDS.752

Subsystem: Lipopolysaccharide biosynthesis